A KEGG organism pathway
Organism: Paenibacillus ihbetae (Prokaryotes > Bacteria > Bacilli > Paenibacillus)
Projected from a reference pathway through KEGG orthologs, so not all of it need apply to this organism.
Only part of this genome's gene assignments is listed here.

[Reactions]
(S)-3-Hydroxyhexadecanoyl-CoA <=> 3-Oxopalmitoyl-CoA. (S)-3-Hydroxyhexadecanoyl-CoA + NAD+ <=> 3-Oxopalmitoyl-CoA + NADH + H+ (R04737, EC 1.1.1.35). Catalysed by 3-hydroxyacyl-CoA dehydrogenase: BBD41_12925.
3-Oxopalmitoyl-CoA <=> Tetradecanoyl-CoA + Acetyl-CoA. Tetradecanoyl-CoA + Acetyl-CoA <=> CoA + 3-Oxopalmitoyl-CoA (R03991, EC 2.3.1.16). Catalysed by acetyl-CoA acyltransferase: BBD41_12920.
(S)-3-Hydroxytetradecanoyl-CoA <=> 3-Oxotetradecanoyl-CoA. (S)-3-Hydroxytetradecanoyl-CoA + NAD+ <=> 3-Oxotetradecanoyl-CoA + NADH (R04739, EC 1.1.1.35). Catalysed by 3-hydroxyacyl-CoA dehydrogenase: BBD41_12925.
3-Oxotetradecanoyl-CoA <=> Lauroyl-CoA + Acetyl-CoA. Lauroyl-CoA + Acetyl-CoA <=> CoA + 3-Oxotetradecanoyl-CoA (R03858, EC 2.3.1.16). Catalysed by acetyl-CoA acyltransferase: BBD41_12920.
(S)-3-Hydroxydodecanoyl-CoA <=> 3-Oxododecanoyl-CoA. (S)-3-Hydroxydodecanoyl-CoA + NAD+ <=> 3-Oxododecanoyl-CoA + NADH + H+ (R04741, EC 1.1.1.35). Catalysed by 3-hydroxyacyl-CoA dehydrogenase: BBD41_12925.
3-Oxododecanoyl-CoA <=> Decanoyl-CoA + Acetyl-CoA. Decanoyl-CoA + Acetyl-CoA <=> CoA + 3-Oxododecanoyl-CoA (R04742, EC 2.3.1.16). Catalysed by acetyl-CoA acyltransferase: BBD41_12920.
(S)-Hydroxydecanoyl-CoA <=> 3-Oxodecanoyl-CoA. (S)-Hydroxydecanoyl-CoA + NAD+ <=> 3-Oxodecanoyl-CoA + NADH + H+ (R04743, EC 1.1.1.35). Catalysed by 3-hydroxyacyl-CoA dehydrogenase: BBD41_12925.
3-Oxodecanoyl-CoA <=> Octanoyl-CoA + Acetyl-CoA. Octanoyl-CoA + Acetyl-CoA <=> CoA + 3-Oxodecanoyl-CoA (R03778, EC 2.3.1.16). Catalysed by acetyl-CoA acyltransferase: BBD41_12920.
(S)-3-Hydroxyoctanoyl-CoA <=> 3-Oxooctanoyl-CoA. (S)-3-Hydroxyoctanoyl-CoA + NAD+ <=> 3-Oxooctanoyl-CoA + NADH + H+ (R04745, EC 1.1.1.35). Catalysed by 3-hydroxyacyl-CoA dehydrogenase: BBD41_12925.
3-Oxooctanoyl-CoA <=> Hexanoyl-CoA + Acetyl-CoA. Hexanoyl-CoA + Acetyl-CoA <=> CoA + 3-Oxooctanoyl-CoA (R04747, EC 2.3.1.16). Catalysed by acetyl-CoA acyltransferase: BBD41_12920.
(S)-Hydroxyhexanoyl-CoA <=> 3-Oxohexanoyl-CoA. (S)-Hydroxyhexanoyl-CoA + NAD+ <=> 3-Oxohexanoyl-CoA + NADH + H+ (R04748, EC 1.1.1.35). Catalysed by 3-hydroxyacyl-CoA dehydrogenase: BBD41_12925.
3-Oxohexanoyl-CoA <=> Butanoyl-CoA + Acetyl-CoA. Acetyl-CoA + Butanoyl-CoA <=> CoA + 3-Oxohexanoyl-CoA (R01177, EC 2.3.1.16). Catalysed by acetyl-CoA acyltransferase: BBD41_12920.
(S)-3-Hydroxybutanoyl-CoA <=> Acetoacetyl-CoA. (S)-3-Hydroxybutanoyl-CoA + NAD+ <=> Acetoacetyl-CoA + NADH + H+ (R01975, EC 1.1.1.35). Catalysed by 3-hydroxyacyl-CoA dehydrogenase: BBD41_12925.
Acetoacetyl-CoA <=> Acetyl-CoA. 2 Acetyl-CoA <=> CoA + Acetoacetyl-CoA (R00238, EC 2.3.1.16). Catalysed by acetyl-CoA acyltransferase: BBD41_12920.
Hexadecanoic acid <=> Palmitoyl-CoA. ATP + Hexadecanoic acid + CoA <=> AMP + Palmitoyl-CoA + Diphosphate (R01280, EC 6.2.1.3). Catalysed by long-chain-fatty-acid---CoA ligase: BBD41_12910.
Primary alcohol <=> Aldehyde. Primary alcohol + NAD+ <=> Aldehyde + NADH + H+ (R00623, EC 1.1.1.1). Catalysed by S-(hydroxymethyl)glutathione dehydrogenase / alcohol dehydrogenase: BBD41_02485, BBD41_07550, BBD41_21885; acetaldehyde dehydrogenase / alcohol dehydrogenase: BBD41_04765.
Aldehyde <=> Fatty acid. Aldehyde + NAD+ + H2O <=> Fatty acid + NADH + H+ (R00631, EC 1.2.1.3). Catalysed by aldehyde dehydrogenase (NAD+): BBD41_18980.

Name of this pathway: Fatty acid degradation - Paenibacillus ihbetae
KEGG pathway pib00071
Class: Metabolism > Lipid metabolism

[Modules complete in this genome]
beta-Oxidation, acyl-CoA synthesis (M00086)
